superpathway of chorismate metabolism in Penicillium italicum
Subsystem of Pitalicum (Penicillium-GEMs), a genome-scale metabolic model of Penicillium italicum. It holds 26 reactions and 24 genes.
The model file names no subsystems; reactions are grouped by the subsystem or pathway that their identifiers have in BiGG, VMH, KEGG or MetaCyc, so a group may be only a fragment of its pathway.

1. no name ENZRXN-16919
   2-oxoglutarate + L-tyrosine <=> L-glutamate + 4-hydroxyphenylpyruvate  (CCO-CYTOSOL)
   Genes: KGO78480.1

2. no name ENZRXN66-3827
   L-glutamate + ATP + 7,8-dihydropteroate => H+ + phosphate + ADP + 7,8-dihydrofolate monoglutamate  (CCO-CYTOSOL)
   Genes: KGO68447.1

3. no name ENZRXN-16865
   2-oxoglutarate + L-phenylalanine <=> 2-oxo-3-phenylpropanoate + L-glutamate  (CCO-CYTOSOL)
   Genes: KGO69636.1

4. no name ENZRXN-12792
   isopentenyl diphosphate <=> dimethylallyl diphosphate  (CCO-CYTOSOL)
   Genes: KGO76213.1

5. no name ENZRXN-12472
   dimethylallyl diphosphate + isopentenyl diphosphate => diphosphate + geranyl diphosphate  (CCO-CYTOSOL)
   Genes: KGO63569.1

6. no name ENZRXN-24208
   isopentenyl diphosphate + geranyl diphosphate => (2E,6E)-farnesyl diphosphate + diphosphate  (CCO-CYTOSOL)
   Genes: KGO72645.1

7. no name GTP-CYCLOHYDRO-I-ENZRXN
   H2O + GTP => formate + H+ + 7,8-dihydroneopterin 3'-triphosphate  (CCO-CYTOSOL)
   Genes: KGO73003.1 or KGO77341.1

8. no name ENZRXN-1401
   phosphoenolpyruvate + D-erythrose 4-phosphate + H2O => 3-deoxy-D-arabino-heptulosonate 7-phosphate + phosphate  (CCO-CYTOSOL)
   Genes: KGO71722.1 or KGO77472.1 or KGO77733.1

9. no name ENZRXN-1441
   3-deoxy-D-arabino-heptulosonate 7-phosphate => 3-dehydroquinate + phosphate  (CCO-CYTOSOL)
   Genes: KGO76750.1 or KGO76752.1

10. no name ENZRXN-17386
   3-dehydroquinate => H2O + 3-dehydroshikimate  (CCO-CYTOSOL)
   Genes: KGO76750.1 or KGO76752.1 or KGO68407.1

11. no name SHIKIMATE-5-DEHYDROGENASE-ENZRXN
   3-dehydroshikimate + H+ + NADPH => NADP+ + shikimate  (CCO-CYTOSOL)
   Genes: KGO76750.1 or KGO76752.1 or KGO67771.1

12. no name SHIKIMATE-KINASEII-ENZRXN
   ATP + shikimate => ADP + shikimate 3-phosphate + H+  (CCO-CYTOSOL)
   Genes: KGO76750.1 or KGO76752.1

13. no name ENZRXN3O-5
   shikimate 3-phosphate + phosphoenolpyruvate => 5-enolpyruvoyl-shikimate 3-phosphate + phosphate  (CCO-CYTOSOL)
   Genes: KGO76750.1 or KGO76752.1

14. no name ENZRXN-1481
   5-enolpyruvoyl-shikimate 3-phosphate => phosphate + chorismate  (CCO-CYTOSOL)
   Genes: KGO76828.1

15. no name ENZRXN-8221
   chorismate => prephenate  (CCO-CYTOSOL)
   Genes: KGO77609.1

16. no name ENZRXN-21870
   prephenate + NAD+ => NADH + CO2 + 4-hydroxyphenylpyruvate  (CCO-CYTOSOL)
   Genes: KGO76937.1

17. no name PREPHENATEDEHYDRAT-ENZRXN
   H+ + prephenate => CO2 + 2-oxo-3-phenylpropanoate + H2O  (CCO-CYTOSOL)
   Genes: KGO76586.1

18. no name ANTHRANSYN-ENZRXN
   L-glutamine + chorismate => L-glutamate + pyruvate + anthranilate + H+  (CCO-CYTOSOL)
   Genes: (KGO72651.1) and (KGO64535.1 or KGO70662.1)

19. no name ENZRXN0-6543
   anthranilate + 5-phospho-alpha-D-ribose 1-diphosphate => N-(5-phosphoribosyl)-anthranilate + diphosphate  (CCO-CYTOSOL)
   Genes: KGO78526.1

20. no name ENZRXN-2621
   N-(5-phosphoribosyl)-anthranilate => 1-(o-carboxyphenylamino)-1'-deoxyribulose 5'-phosphate  (CCO-CYTOSOL)
   Genes: KGO72651.1

21. no name ENZRXN-3684
   1-(o-carboxyphenylamino)-1'-deoxyribulose 5'-phosphate + H+ => H2O + CO2 + (1S,2R)-1-C-(indol-3-yl)glycerol 3-phosphate  (CCO-CYTOSOL)
   Genes: KGO72651.1

22. no name PABASYN-ENZRXN
   L-glutamine + chorismate => 4-amino-4-deoxychorismate + L-glutamate  (CCO-CYTOSOL)
   Genes: (KGO70662.1) and (KGO72651.1)

23. no name ENZRXN-9063
   4-amino-4-deoxychorismate => pyruvate + H+ + 4-aminobenzoate  (CCO-CYTOSOL)
   Genes: KGO70662.1

24. no name ENZRXN-22994
   4-aminobenzoate + (7,8-dihydropterin-6-yl)methyl diphosphate => 7,8-dihydropteroate + diphosphate  (CCO-CYTOSOL)
   Genes: KGO77043.1

25. no name ENZRXN-8945
   7,8-dihydroneopterin => 6-(hydroxymethyl)-7,8-dihydropterin + glycolaldehyde  (CCO-CYTOSOL)
   Genes: KGO77043.1

26. no name ENZRXN-22993
   6-(hydroxymethyl)-7,8-dihydropterin + ATP => H+ + (7,8-dihydropterin-6-yl)methyl diphosphate + AMP  (CCO-CYTOSOL)
   Genes: KGO77043.1